Organism: Allomeiothermus silvanus DSM 9946, genome GCF_000092125.1 (Deinococcota); 18 of 23 orthologous groups of one pathway present.

- AroGA, 3-deoxy-D-arabino-heptulosonate 7-phosphate (DAHP) synthase (COG2876; EC 2.5.1.54): MESIL_RS06400 (WP_013157735.1, 358 aa)
  D-erythrose 4-phosphate + phosphoenolpyruvate + H2O = 7-phospho-2-dehydro-3-deoxy-D-arabino-heptonate + phosphate
- AroB, 3-dehydroquinate synthetase (COG0337; EC 4.2.3.4): MESIL_RS06690 (WP_013157792.1, 351 aa)
  7-phospho-2-dehydro-3-deoxy-D-arabino-heptonate = 3-dehydroquinate + phosphate
- AroQ, 3-dehydroquinate dehydratase (COG0757; EC 4.2.1.10): MESIL_RS12405 (WP_013158866.1, 145 aa)
  3-dehydroquinate = 3-dehydroshikimate + H2O
- AroE, Shikimate 5-dehydrogenase (COG0169; EC 1.1.1.25): MESIL_RS11200 (WP_041653466.1, 267 aa)
  shikimate + NADP(+) = 3-dehydroshikimate + NADPH + H(+)
- AroK, Shikimate kinase (COG0703; EC 2.7.1.71): MESIL_RS06695 (WP_169307886.1, 221 aa)
  shikimate + ATP = 3-phosphoshikimate + ADP + H(+)
- AroA, 5-enolpyruvylshikimate-3-phosphate synthase (COG0128; EC 2.5.1.19): MESIL_RS00645 (WP_013156677.1, 425 aa)
  3-phosphoshikimate + phosphoenolpyruvate = 5-O-(1-carboxyvinyl)-3-phosphoshikimate + phosphate
- AroC, Chorismate synthase (COG0082; EC 4.2.3.5): MESIL_RS06700 (WP_013157794.1, 383 aa)
  5-O-(1-carboxyvinyl)-3-phosphoshikimate = chorismate + phosphate
- PheA, Chorismate mutase (COG1605; EC 5.4.99.5): MESIL_RS06400 (WP_013157735.1, 358 aa)
  chorismate = prephenate
- AroH, Chorismate mutase AroH (COG4401; EC 5.4.99.5): MESIL_RS09165 (WP_013158256.1, 122 aa)
  chorismate = prephenate
- PheA2, Prephenate dehydratase (COG0077; EC 4.2.1.51): MESIL_RS10520 (WP_041653444.1, 279 aa)
  prephenate + H(+) = 3-phenylpyruvate + CO2 + H2O
- TyrA, Prephenate dehydrogenase (COG0287; EC 1.3.1.12): MESIL_RS08115 (WP_041653288.1, 359 aa)
  prephenate + NAD(+) = 3-(4-hydroxyphenyl)pyruvate + CO2 + NADH
- TrpE, Anthranilate/para-aminobenzoate synthases component I (COG0147): MESIL_RS01740 (WP_013156890.1, 469 aa), MESIL_RS17710 (WP_013159800.1, 673 aa)
- PabA, Anthranilate/para-aminobenzoate synthase component II (glutamine amidotransferase) (COG0512): MESIL_RS01735 (WP_013156889.1, 229 aa), MESIL_RS17710 (WP_013159800.1, 673 aa)
- TrpD, Anthranilate phosphoribosyltransferase glycosyltransferase domain (COG0547; EC 2.4.2.18): MESIL_RS01715 (WP_013156885.1, 346 aa)
  N-(5-phospho-beta-D-ribosyl)anthranilate + diphosphate = 5-phospho-alpha-D-ribose 1-diphosphate + anthranilate
- TrpF, Phosphoribosylanthranilate isomerase (COG0135; EC 5.3.1.24): MESIL_RS06265 (WP_013157710.1, 206 aa)
  N-(5-phospho-beta-D-ribosyl)anthranilate = 1-(2-carboxyphenylamino)-1-deoxy-D-ribulose 5-phosphate
- TrpC, Indole-3-glycerol phosphate synthase (COG0134; EC 4.1.1.48): MESIL_RS10840 (WP_013158575.1, 260 aa)
  1-(2-carboxyphenylamino)-1-deoxy-D-ribulose 5-phosphate + H(+) = (1S,2R)-1-C-(indol-3-yl)glycerol 3-phosphate + CO2 + H2O
- TrpA, Tryptophan synthase alpha chain (COG0159; EC 4.2.1.20): MESIL_RS09250 (WP_013158273.1, 263 aa)
  (1S,2R)-1-C-(indol-3-yl)glycerol 3-phosphate + L-serine = D-glyceraldehyde 3-phosphate + L-tryptophan + H2O
- TrpB, Tryptophan synthase beta chain (COG0133; EC 4.2.1.20): MESIL_RS09245 (WP_013158272.1, 417 aa)
  (1S,2R)-1-C-(indol-3-yl)glycerol 3-phosphate + L-serine = D-glyceraldehyde 3-phosphate + L-tryptophan + H2O
Not found in this genome: AroG1 (COG0722), AroG2 (COG3200), AroD (COG0710), AroK2 (COG1685), TrpB2 (COG1350)

Pathway or system: Aromatic amino acid biosynthesis.
